Organism: Populus trichocarpa
Source: MapMan bin assignment (PLAZA 5.0)

Genes assigned to this bin (2):
- psbI (photosystem II protein I)
- Potri.015G020100

MapMan bin: Photosynthesis > photophosphorylation > photosystem II > PS-II complex > reaction center complex > component PsbI
Identifier: 1.1.1.2.1.6
Parent bin: Photosynthesis > photophosphorylation > photosystem II > PS-II complex > reaction center complex
